KDO(2)-lipid A biosynthesis in Paracoccus haematequi

Class: Glycolipid biosynthesis. Proteins placed by automatic annotation (unreviewed entries).

Other members. Genes: acpP_1 (PARHAE_00589, A0A3S4EQA6)
